MapMan bin: RNA processing > organelle machinery > pre-mRNA splicing > plastidial RNA splicing > group-II intron splicing > CRS2-CAF splicing factor complexes > component CRS2
Species: Panicum hallii
Database: MapMan bin assignment (PLAZA 5.0)
Identifier: 16.11.4.1.1.9.1
Parent bin: RNA processing > organelle machinery > pre-mRNA splicing > plastidial RNA splicing > group-II intron splicing > CRS2-CAF splicing factor complexes

Genes assigned to this bin (1):
- Pahal.5G462300
